Thiamine diphosphate biosynthesis in Alteromonas portus

Class: Cofactor biosynthesis. Proteins placed by automatic annotation (unreviewed entries).

Sub-pathway: thiamine phosphate from 4-amino-2-methyl-5-diphosphomethylpyrimidine and 4-methyl-5-(2-phosphoethyl)-thiazole
Step 1 of 1: thiamine phosphate synthase (EC 2.5.1.3). Genes: thiE (E5672_16415, A0A4U0ZJ23)
  2-(2-carboxy-4-methylthiazol-5-yl)ethyl phosphate + 4-amino-2-methyl-5-(diphosphooxymethyl)pyrimidine + 2 H(+) = thiamine phosphate + CO2 + diphosphate [RHEA:47848]
  4-methyl-5-(2-phosphooxyethyl)-thiazole + 4-amino-2-methyl-5-(diphosphooxymethyl)pyrimidine + H(+) = thiamine phosphate + diphosphate [RHEA:22328]
  2-[(2R,5Z)-2-carboxy-4-methylthiazol-5(2H)-ylidene]ethyl phosphate + 4-amino-2-methyl-5-(diphosphooxymethyl)pyrimidine + 2 H(+) = thiamine phosphate + CO2 + diphosphate [RHEA:47844]

Sub-pathway: thiamine diphosphate from thiamine phosphate
Step 1 of 1: thiamine-phosphate kinase (EC 2.7.4.16). Genes: thiL (E5672_11535, A0A4V5NQZ6)
  thiamine phosphate + ATP = thiamine diphosphate + ADP [RHEA:15913]

Not placed at a step:
Member: phosphomethylpyrimidine synthase (EC 4.1.99.17). Genes: thiC (E5672_16410, A0A4U0Z870)
  5-amino-1-(5-phospho-beta-D-ribosyl)imidazole + S-adenosyl-L-methionine = 4-amino-2-methyl-5-(phosphooxymethyl)pyrimidine + CO + 5'-deoxyadenosine + formate + L-methionine + 3 H(+) [RHEA:24840]
Member: thiazole synthase (EC 2.8.1.10). Genes: thiG (E5672_16430, A0A4U0ZE22)
  [ThiS sulfur-carrier protein]-C-terminal-Gly-aminoethanethioate + 2-iminoacetate + 1-deoxy-D-xylulose 5-phosphate = [ThiS sulfur-carrier protein]-C-terminal Gly-Gly + 2-[(2R,5Z)-2-carboxy-4-methylthiazol-5(2H)-ylidene]ethyl phosphate + 2 H2O + H(+) [RHEA:26297]
